Tricarboxylic acid cycle in Candidatus Fukatsuia symbiotica

Class: Carbohydrate metabolism. Proteins placed by automatic annotation (unreviewed entries).

Sub-pathway: succinate from succinyl-CoA (ligase route)
Step 1 of 1: succinate--CoA ligase (ADP-forming) (EC 6.2.1.5); succinate--CoA ligase (GDP-forming) (EC 6.2.1.4). Genes: sucD (CCS41_05190, A0A2U8I4E9), sucC (CCS41_05195, A0A2U8I4F1)
  succinate + ATP + CoA = succinyl-CoA + ADP + phosphate [RHEA:17661]
  GTP + succinate + CoA = succinyl-CoA + GDP + phosphate [RHEA:22120]

Sub-pathway: fumarate from succinate (eukaryal route)
Step 1 of 1: succinate dehydrogenase (EC 1.3.5.1). Genes: CCS41_05215 (A0A2U8I4D6)
  a quinone + succinate = fumarate + a quinol [RHEA:40523]

Sub-pathway: (S)-malate from fumarate
Step 1 of 1: fumarate hydratase (EC 4.2.1.2). Genes: fumC (CCS41_07660, A0A2U8I5G7)
  (S)-malate = fumarate + H2O [RHEA:12460]

Not placed at a step:
Other members. Genes: sdhD (CCS41_05220, A0A2U8I4E8)
